nonaprenyl diphosphate biosynthesis I

Organism: Amaranthus hypochondriacus
Source: AhypochondriacusCyc enzyme list, placed on PMN pathways by enzyme name (computationally predicted pathway/genome database)

Reactions in order:
1. geranyl diphosphate + 7 3-methylbut-3-en-1-yl diphosphate => all-trans-nonaprenyl diphosphate + 7 diphosphate (EC 2.5.1.84; TRANS-OCTAPRENYLTRANSTRANSFERASE-RXN)
   enzyme: solanesyl diphosphate synthase, encoded by AH007965

Genes (1): AH007965

Identifier: PWY-5805
Synonyms: solanesyl diphosphate biosynthesis; solanesyl pyrophosphate biosynthesis
Pathway class: All-trans Polyprenyl Diphosphate Biosynthesis
Part of: superpathway of plastoquinol biosynthesis
Linked pathways: all-trans-nonaprenyl diphosphate -> demethylmenaquinol-9 biosynthesis; all-trans-nonaprenyl diphosphate -> demethylmenaquinol-9 biosynthesis
Evidence in the reference record: experimental

Summary (from the reference record of this pathway):
Summary from MetaCyc: Isoprenoids are among the most diverse and widely distributed natural compounds. They include both essential products (sterols, quinones, prenylated proteins, chlorophylls) and secondary metabolites (plant terpenoids and hormones) [PMID 15024605]. In this pathway geranyl diphosphate and multiple units of isopentenyl diphosphate (IPP) undergo a series of polymerizations to form a polyisoprenoid chain of nine units, known as all-trans-nonaprenyl diphosphate or solanesyl diphosphate. The sequential addition of isoprenyl units to geranyl diphosphate is performed by polyprenyl diphosphate synthase enzymes such as the Rhodobacter capsulatus enzyme solanesyl diphosphate synthase. Isoprenoid units are added to a maximal length that is determined by the specific enzyme. Most organisms generate polyprenyl chains of predominantly one length. Once completed, the polyprenyl chain is incorporated into other molecules, such as quinones. On the other hand, the enzyme that attaches the polyprenyl chain to the quinone precursor molecule does not have a preference towards a particular length. Thus, the length of the polyprenyl chain in the mature quinone molecule is determined by the predominant polyprenyl diphosphate synthase enzyme of the organism. Quinones with nine isoprenyl units in the side chains are very common. They are the predominant form of plastoquinones, found in green plants and cyanobacteria, and are the major quinones in some large Gram-negative and Gram-positive genera, including the Pseudomonads and the Streptococci. For a review detailing the distribution of polyprenyl chain length in different bacteria, see [PMID 7022156]. Nine-isoprenyl quinones are also found in many animals, including the rat.
